# Secondary metabolism > terpenoids > isoprenyl diphosphate biosynthesis > geranyl diphosphate synthase complex > catalytic subunit LSU/IDS11

Organism: Fragaria vesca
Source: MapMan bin assignment (PLAZA 5.0)

Genes assigned to this bin (1):
- FvH4_1g14070

Identifier: 9.1.3.1.1
Parent bin: Secondary metabolism > terpenoids > isoprenyl diphosphate biosynthesis > geranyl diphosphate synthase complex
